PWY2 in Hypericibacter adhaerens
Subsystem of Hypericibacter-adhaerens (paromita98/RECONSTRUCTION-OF-GENOME-SCALE-METABOLIC-MODEL), a genome-scale metabolic model of Hypericibacter adhaerens. It holds 3 reactions and 1 gene.

1. hydrogen-peroxide:hydrogen-peroxide oxidoreductase (rxn00006_c0), EC 1.11.1.6, 1.11.1.21
   2 H2O2 → 2 H2O + O2  (cytosol)
   Genes: NZ_CP042582_1_1527165_1529318
   KEGG R00009; MetaNetX MNXR96455

2. methanol:hydrogen-peroxide oxidoreductase (rxn00427_c0), EC 1.11.1.6, 1.11.1.21
   H2O2 + Methanol → 2 H2O + Formaldehyde  (cytosol)
   Genes: NZ_CP042582_1_1527165_1529318
   KEGG R00602; MetaNetX MNXR103159

3. Hydorogen-peroxide:hydrogen-peroxide oxidoreductase (rxn11962_c0), EC 1.11.1.6, 1.11.1.21
   4 O2 + 2 3-Hydroxyanthranilate → 2 H+ + 2 H2O2 + 2 O2- + Cinnavalininate  (cytosol)
   Genes: NZ_CP042582_1_1527165_1529318